Adenosylcobalamin biosynthesis in Streptomyces coryli

Class: Cofactor biosynthesis. Proteins placed by automatic annotation (unreviewed entries).

Sub-pathway: cob(II)yrinate a,c-diamide from precorrin-2 (aerobic route)
Step 9 of 10: hydrogenobyrinic acid a,c-diamide synthase (glutamine-hydrolyzing) (EC 6.3.5.9). Genes: cobB (G5C51_35915, A0A6G4UDI8)
  hydrogenobyrinate + 2 L-glutamine + 2 ATP + 2 H2O = hydrogenobyrinate a,c-diamide + 2 L-glutamate + 2 ADP + 2 phosphate + 2 H(+) [RHEA:12544]

Sub-pathway: cob(II)yrinate a,c-diamide from sirohydrochlorin (anaerobic route)
Step 6 of 10: cobalt-precorrin-5B (C(1))-methyltransferase (EC 2.1.1.195). Genes: cbiD (G5C51_29060, A0A6G4U6R6)
  Co-precorrin-5B + S-adenosyl-L-methionine = Co-precorrin-6A + S-adenosyl-L-homocysteine [RHEA:26285]

Sub-pathway: adenosylcobalamin from cob(II)yrinate a,c-diamide
Step 2 of 7: corrinoid adenosyltransferase (EC 2.5.1.17). Genes: G5C51_20075 (A0A6G4U268)
  2 cob(II)yrinate a,c diamide + reduced [electron-transfer flavoprotein] + 2 ATP = 2 adenosylcob(III)yrinate a,c-diamide + 2 triphosphate + oxidized [electron-transfer flavoprotein] + 3 H(+) [RHEA:11528]
  2 cob(II)alamin + reduced [electron-transfer flavoprotein] + 2 ATP = 2 adenosylcob(III)alamin + 2 triphosphate + oxidized [electron-transfer flavoprotein] + 3 H(+) [RHEA:28671]
Step 5 of 7: adenosylcobinamide-phosphate guanylyltransferase (EC 2.7.7.62); adenosylcobinamide kinase (EC 2.7.1.156). Genes: G5C51_21195 (A0A6G4U2U0)
  adenosylcob(III)inamide phosphate + GTP + H(+) = adenosylcob(III)inamide-GDP + diphosphate [RHEA:22712]
  adenosylcob(III)inamide + GTP = adenosylcob(III)inamide phosphate + GDP + H(+) [RHEA:15765]
  adenosylcob(III)inamide + ATP = adenosylcob(III)inamide phosphate + ADP + H(+) [RHEA:15769]

Not placed at a step:
Other members. Genes: cbiE (G5C51_17015, A0A6G4U0I6), cobD (G5C51_22220, A0A6G4U4G3), cobQ (G5C51_22225, A0A6G4U5N6), G5C51_29080 (A0A6G4U6S4), cobI (G5C51_29050, A0A6G4U750), cbiE (G5C51_29065, A0A6G4U8A1), cobJ (G5C51_29070, A0A6G4U9E6), G5C51_38750 (A0A6G4UDR8)
